Organism: Effusibacillus dendaii. Proteins placed by automatic annotation (unreviewed entries).

Member: tRNA (guanine(46)-N(7))-methyltransferase (EC 2.1.1.33). Genes: trmB (skT53_20160, A0A7I8DGV2)
  guanosine(46) in tRNA + S-adenosyl-L-methionine = N(7)-methylguanosine(46) in tRNA + S-adenosyl-L-homocysteine [RHEA:42708]

Pathway: N(7)-methylguanine-tRNA biosynthesis (trna modification) in Effusibacillus dendaii.
